Sec pathway in Vermiphilus pyriformis

Genome GCA_022559525.1 (Other_Bacteria); 7 of 9 orthologous groups present.

- SecA, Preprotein translocase subunit SecA (COG0653): KG892_03510 (UNE35041.1, 847 aa)
- SecE, Preprotein translocase subunit SecE (COG0690): KG892_04900 (UNE35286.1, 65 aa)
- SecG, Protein translocase subunit SecG (COG1314): KG892_02955 (UNE34936.1, 111 aa)
- SecY, Preprotein translocase subunit SecY (COG0201): KG892_05400 (UNE35382.1, 445 aa)
- Srp, Signal recognition particle GTPase Srp/Ffh (COG0541): KG892_05080 (UNE35320.1, 438 aa)
- FtsY, Signal recognition particle GTPase FtsY (COG0552): KG892_03760 (UNE35949.1, 216 aa), KG892_03765 (UNE35083.1, 98 aa)
- YidC, Membrane protein insertase Oxa1/YidC/SpoIIIJ (COG0706): KG892_05230 (UNE35349.1, 512 aa)
Not found in this genome: SecB (COG1952), Oxa1 (COG1422)
